# Nicotinate and nicotinamide metabolism - Lautropia mirabilis
KEGG pathway lmir00760
Organism: Lautropia mirabilis (Prokaryotes > Bacteria > Betaproteobacteria > Lautropia)
The steps and any description are KEGG's general ones. This genome's genes are matched to them by orthology.
Only part of this genome's gene assignments is listed here.
Class: Metabolism > Metabolism of cofactors and vitamins

[NAD biosynthesis, aspartate => quinolinate => NAD (module M00115, complete in this genome)]
Step 1: L-Aspartate => Iminoaspartate. L-Aspartate + Oxygen <=> Iminoaspartate + Hydrogen peroxide (R00481, EC 1.4.3.16). Catalysed by L-aspartate oxidase: nadB (NCTC12852_01019).
Step 2: Iminoaspartate => Quinolinate. Quinolinate + 2 H2O + Orthophosphate <=> Iminoaspartate + Glycerone phosphate (R04292, EC 2.5.1.72). Catalysed by quinolinate synthase: nadA (NCTC12852_01020).
Step 3: Quinolinate => Nicotinate D-ribonucleotide. Nicotinate D-ribonucleotide + Diphosphate + CO2 <=> Quinolinate + 5-Phospho-alpha-D-ribose 1-diphosphate (R03348, EC 2.4.2.19). Catalysed by nicotinate-nucleotide pyrophosphorylase (carboxylating): nadC (NCTC12852_01022).
Step 4: Nicotinate D-ribonucleotide <=> Deamino-NAD+. ATP + Nicotinate D-ribonucleotide <=> Diphosphate + Deamino-NAD+ (R03005, EC 2.7.7.18). Catalysed by nicotinate-nucleotide adenylyltransferase: nadD (NCTC12852_01139).
Step 5: Deamino-NAD+ => NAD+. ATP + Deamino-NAD+ + L-Glutamine + H2O <=> AMP + Diphosphate + NAD+ + L-Glutamate (R00257, EC 6.3.5.1). Catalysed by NAD+ synthase (glutamine-hydrolysing): nadE (NCTC12852_01601).

[Further reactions]
- Succinate semialdehyde => Succinate. Succinate semialdehyde + NAD+ + H2O <=> Succinate + NADH + H+ (R00713, EC 1.2.1.16). Catalysed by succinate-semialdehyde dehydrogenase / glutarate-semialdehyde dehydrogenase: gabD (NCTC12852_00232), gabD1 (NCTC12852_01895).
- Succinate semialdehyde => Succinate. Succinate semialdehyde + NADP+ + H2O <=> Succinate + NADPH + H+ (R00714, EC 1.2.1.16, 1.2.1.79). Catalysed by succinate-semialdehyde dehydrogenase / glutarate-semialdehyde dehydrogenase: gabD, gabD1.
- Nicotinate D-ribonucleotide <=> Nicotinate. Nicotinate D-ribonucleotide + Diphosphate + ADP + Orthophosphate <=> Nicotinate + 5-Phospho-alpha-D-ribose 1-diphosphate + ATP + H2O + H+ (R01724, EC 6.3.4.21). Catalysed by nicotinate phosphoribosyltransferase: pncB2 (NCTC12852_02180).
- Nicotinate D-ribonucleotide => Nicotinate D-ribonucleoside. Nicotinate D-ribonucleotide + H2O <=> Nicotinate D-ribonucleoside + Orthophosphate (R03346, EC 3.1.3.5). Catalysed by 5'-nucleotidase: NCTC12852_02141; 5'/3'-nucleotidase: surE (NCTC12852_01732).
- Deamino-NAD+ => Nicotinate D-ribonucleotide. Deamino-NAD+ + H2O <=> AMP + Nicotinate D-ribonucleotide (R03004, EC 3.6.1.22). Catalysed by NAD+ diphosphatase: nudC_2 (NCTC12852_01391).
- NAD+ => Nicotinamide D-ribonucleotide. NAD+ + H2O <=> AMP + Nicotinamide D-ribonucleotide (R00103, EC 3.6.1.22). Catalysed by NAD+ diphosphatase: nudC_2.
- Nicotinamide D-ribonucleotide <=> NAD+. ATP + Nicotinamide D-ribonucleotide <=> Diphosphate + NAD+ (R00137, EC 2.7.7.18). Catalysed by nicotinate-nucleotide adenylyltransferase: nadD.
- NAD+ => NADP+. ATP + NAD+ <=> ADP + NADP+ (R00104, EC 2.7.1.23). Catalysed by NAD+ kinase: ppnK (NCTC12852_02205).
- NAD+ => Nicotinamide. NAD+ + Histone N6-acetyl-L-lysine + H2O <=> Nicotinamide + Histone-L-lysine + O-Acetyl-ADP-ribose + H+ (R10633, EC 2.3.1.286). Catalysed by NAD-dependent protein deacetylase/lipoamidase: cobB_1 (NCTC12852_01293).
- NAD+ => Nicotinamide. NAD+ + Protein N6-acetyl-L-lysine + H2O <=> Nicotinamide + Protein lysine + O-Acetyl-ADP-ribose + H+ (R10634, EC 2.3.1.286). Catalysed by NAD-dependent protein deacetylase/lipoamidase: cobB_1.
- NAD+ <=> NADP+. NADPH + NAD+ + H+ <=> NADP+ + NADH + H+ (R13176, EC 7.1.1.1). Catalysed by proton-translocating NAD(P)+ transhydrogenase subunit alpha: pntA (NCTC12852_00998), pntAA (NCTC12852_00999); proton-translocating NAD(P)+ transhydrogenase subunit beta: pntB (NCTC12852_00997).
- Nicotinamide D-ribonucleotide => Nicotinate D-ribonucleotide. Nicotinamide D-ribonucleotide + H2O <=> Nicotinate D-ribonucleotide + Ammonia (R02322, EC 3.5.1.42). Catalysed by nicotinamide-nucleotide amidase: ygaD (NCTC12852_02570).
- Nicotinamide D-ribonucleotide => Nicotinamide-beta-riboside. Nicotinamide D-ribonucleotide + H2O <=> Nicotinamide-beta-riboside + Orthophosphate (R02323, EC 3.1.3.5). Catalysed by 5'-nucleotidase: NCTC12852_02141; 5'/3'-nucleotidase: surE.

[Modules complete in this genome]
- NAD biosynthesis, aspartate => quinolinate => NAD (M00115)
